CTP biosynthesis via de novo pathway in Agrilutibacter terrestris

Class: Pyrimidine metabolism. Proteins placed by automatic annotation (unreviewed entries).

Sub-pathway: UDP from UMP (UMPK route)
Step 1 of 1: UMP kinase (EC 2.7.4.22). Genes: pyrH (H8B22_12305, A0A7H0FW45)
  UMP + ATP = UDP + ADP [RHEA:24400]

Sub-pathway: CTP from UDP
Step 2 of 2: CTP synthase (glutamine hydrolyzing) (EC 6.3.4.2). Genes: pyrG (H8B22_11085, A0A7H0G1M5)
  UTP + L-glutamine + ATP + H2O = CTP + L-glutamate + ADP + phosphate + 2 H(+) [RHEA:26426]
  L-glutamine + H2O = L-glutamate + NH4(+) [RHEA:15889]
  UTP + NH4(+) + ATP = CTP + ADP + phosphate + 2 H(+) [RHEA:16597]
